Type VII secretion system in Gottfriedia acidiceleris LH14

Genome GCF_023115465.1 (Bacilli); 1 of 11 orthologous groups present.

- EccE, Type VII secretion system protein EccE (COG6050): MY490_RS03360 (WP_248267994.1, 119 aa)
Not found in this genome: EccA (COG1223), EccB (COG6049), EccC (COG6062), EspE (COG6052), EspF (COG6053), EspG (COG6054), EspH (COG6055), EspJ (COG6056), EspK (COG6057), EssA (COG6051)
